A KEGG organism pathway
Organism: Mycolicibacterium sarraceniae (Prokaryotes > Bacteria > Actinomycetota > Mycolicibacterium)
Projected from a reference pathway through KEGG orthologs, so not all of it need apply to this organism.

Reaction sequence 1
1. L-Methionine => S-Adenosyl-L-methionine. Orthophosphate + Diphosphate + S-Adenosyl-L-methionine <=> ATP + L-Methionine + H2O (R00177, EC 2.5.1.6). Catalysed by S-adenosylmethionine synthetase: metK (MSAR_44750).
2. S-Adenosyl-L-methionine => S-Adenosyl-L-homocysteine. S-Adenosyl-L-methionine + DNA cytosine <=> S-Adenosyl-L-homocysteine + 5-Methylcytosine in DNA (R04858, EC 2.1.1.37). Catalysed by DNA (cytosine-5)-methyltransferase 1: MSAR_16100, MSAR_23010, MSAR_38140.
3. S-Adenosyl-L-homocysteine => L-Homocysteine. S-Adenosyl-L-homocysteine + H2O <=> Adenosine + L-Homocysteine (R00192, EC 3.13.2.1). Catalysed by adenosylhomocysteinase: ahcY (MSAR_04100).
4. L-Serine + L-Homocysteine => L-Cystathionine. L-Serine + L-Homocysteine <=> L-Cystathionine + H2O (R01290, EC 4.2.1.22). Catalysed by cystathionine beta-synthase: MSAR_26610.

Reaction sequence 2
1. L-Serine <=> O-Acetyl-L-serine. L-Serine + Acetyl-CoA <=> O-Acetyl-L-serine + CoA (R00586, EC 2.3.1.30). Catalysed by serine O-acetyltransferase: cysE (MSAR_13310).
2. O-Acetyl-L-serine + Hydrogen sulfide => L-Cysteine. O-Acetyl-L-serine + Hydrogen sulfide <=> L-Cysteine + Acetate (R00897, EC 2.5.1.47). Catalysed by cysteine synthase: MSAR_11990, cysK (MSAR_13300).

Reaction sequence 3 (genes listed for only part of it)
1. L-Aspartate => 4-Phospho-L-aspartate. ATP + L-Aspartate <=> ADP + 4-Phospho-L-aspartate (R00480, EC 2.7.2.4). Catalysed by aspartate kinase: ask (MSAR_12390).
2. 4-Phospho-L-aspartate => L-Aspartate 4-semialdehyde. L-Aspartate 4-semialdehyde + Orthophosphate + NADP+ <=> 4-Phospho-L-aspartate + NADPH + H+ (R02291, EC 1.2.1.11). Catalysed by aspartate-semialdehyde dehydrogenase: asd (MSAR_12380).
3. L-Aspartate 4-semialdehyde <=> L-Homoserine. L-Homoserine + NAD+ <=> L-Aspartate 4-semialdehyde + NADH + H+ (R01773, EC 1.1.1.3). Catalysed by homoserine dehydrogenase: MSAR_29760. Alternatively: L-Homoserine + NADP+ <=> L-Aspartate 4-semialdehyde + NADPH + H+ (R01775, EC 1.1.1.3). Catalysed by homoserine dehydrogenase: MSAR_29760.
4. L-Homoserine <=> O-Succinyl-L-homoserine. Succinyl-CoA + L-Homoserine <=> CoA + O-Succinyl-L-homoserine (R01777, EC 2.3.1.46). Catalysed by homoserine O-acetyltransferase/O-succinyltransferase: metX (MSAR_05120).
5. O-Succinyl-L-homoserine => L-Cystathionine. O-Succinyl-L-homoserine + L-Cysteine <=> L-Cystathionine + Succinate (R03260, EC 2.5.1.48). Catalysed by cystathionine gamma-synthase: MSAR_26640.
6. From the product of step 3: L-Homoserine => O-Phospho-L-homoserine. ATP + L-Homoserine <=> ADP + O-Phospho-L-homoserine (R01771, EC 2.7.1.39). Catalysed by homoserine kinase: thrB (MSAR_29780).
7. O-Phospho-L-homoserine => L-Cystathionine. Reaction R13363. No gene is listed for this step.
8. L-Cystathionine => L-Homocysteine. Reaction R01286. No gene is listed for this step.
9. L-Homocysteine => L-Methionine. 5-Methyltetrahydrofolate + L-Homocysteine <=> Tetrahydrofolate + L-Methionine (R00946, EC 2.1.1.13). Catalysed by 5-methyltetrahydrofolate--homocysteine methyltransferase: MSAR_42610. Alternatively: 5-Methyltetrahydropteroyltri-L-glutamate + L-Homocysteine <=> Tetrahydropteroyltri-L-glutamate + L-Methionine (R04405, EC 2.1.1.14). Catalysed by 5-methyltetrahydropteroyltriglutamate--homocysteine methyltransferase: metE (MSAR_05350).

Further reactions
5'-Methylthioadenosine => 5-Methylthio-D-ribose. 5'-Methylthioadenosine + H2O <=> Adenine + 5-Methylthio-D-ribose (R01401, EC 3.2.2.9). Catalysed by adenosylhomocysteine nucleosidase: mtnN (MSAR_14620).
5'-Methylthioadenosine => S-Methyl-5-thio-D-ribose 1-phosphate. 5'-Methylthioadenosine + Orthophosphate <=> Adenine + S-Methyl-5-thio-D-ribose 1-phosphate (R01402, EC 2.4.2.28). Catalysed by purine-nucleoside/S-methyl-5'-thioadenosine phosphorylase / adenosine deaminase: MSAR_36300.
S-Adenosyl-L-homocysteine => S-Ribosyl-L-homocysteine. S-Adenosyl-L-homocysteine + H2O <=> S-Ribosyl-L-homocysteine + Adenine (R00194, EC 3.2.2.9). Catalysed by adenosylhomocysteine nucleosidase: mtnN.
L-Cystathionine <=> L-Cysteine. L-Cystathionine + H2O <=> L-Cysteine + Ammonia + 2-Oxobutanoate (R01001, EC 4.4.1.1). Catalysed by cystathionine gamma-lyase: MSAR_48570.
Methanethiol => L-Methionine. O-Acetyl-L-homoserine + Methanethiol <=> L-Methionine + Acetate (R00651, EC 2.5.1.49). Catalysed by O-acetylhomoserine (thiol)-lyase: MSAR_05110.
L-Homoserine => O-Acetyl-L-homoserine. Acetyl-CoA + L-Homoserine <=> CoA + O-Acetyl-L-homoserine (R01776, EC 2.3.1.31). Catalysed by homoserine O-acetyltransferase/O-succinyltransferase: metX.
O-Acetyl-L-homoserine => L-Homocysteine. O-Acetyl-L-homoserine + Hydrogen sulfide <=> L-Homocysteine + Acetate (R01287, EC 2.5.1.49). Catalysed by O-acetylhomoserine (thiol)-lyase: MSAR_05110.
O-Acetyl-L-homoserine => L-Homocysteine. O-Acetyl-L-homoserine + Thiosulfate + Thioredoxin + H+ <=> L-Homocysteine + Sulfite + Thioredoxin disulfide + Acetate (R02026). Catalysed by cystathionine gamma-synthase: MSAR_26640; O-acetylhomoserine (thiol)-lyase: MSAR_05110.
O-Acetyl-L-homoserine => L-Cystathionine. O-Acetyl-L-homoserine + L-Cysteine <=> L-Cystathionine + Acetate (R03217, EC 2.5.1.48). Catalysed by cystathionine gamma-synthase: MSAR_26640.
O-Succinyl-L-homoserine => 2-Oxobutanoate. O-Succinyl-L-homoserine + H2O <=> 2-Oxobutanoate + Succinate + Ammonia (R00999, EC 2.5.1.48). Catalysed by cystathionine gamma-synthase: MSAR_26640.
2-Oxobutanoate <=> (S)-2-Aminobutanoate. (S)-2-Aminobutanoate + 2-Oxoglutarate <=> 2-Oxobutanoate + L-Glutamate (R10991, EC 2.6.1.42). Catalysed by branched-chain amino acid aminotransferase: ilvE (MSAR_35730), MSAR_48110.
(S)-2-Aminobutanoate => gamma-L-Glutamyl-L-2-aminobutyrate. ATP + L-Glutamate + (S)-2-Aminobutanoate <=> ADP + Orthophosphate + gamma-L-Glutamyl-L-2-aminobutyrate (R10993, EC 6.3.2.2). Catalysed by glutamate---cysteine ligase: egtA (MSAR_12320).
O-Succinyl-L-homoserine => L-Homocysteine. O-Succinyl-L-homoserine + Hydrogen sulfide <=> L-Homocysteine + Succinate (R01288, EC 2.5.1.48, 2.5.1.-). Catalysed by cystathionine gamma-synthase: MSAR_26640; O-succinylhomoserine sulfhydrylase: metZ (MSAR_21620).
L-Cysteine <=> Pyruvate. L-Cysteine + H2O <=> Hydrogen sulfide + Pyruvate + Ammonia (R00782, EC 4.4.1.1). Catalysed by cystathionine gamma-lyase: MSAR_48570.
Mercaptopyruvate => Pyruvate. Mercaptopyruvate + Thioredoxin <=> Hydrogen sulfide + Pyruvate + Thioredoxin disulfide (R03105, EC 2.8.1.2). Catalysed by thiosulfate/3-mercaptopyruvate sulfurtransferase: sseA (MSAR_04440), MSAR_09510, MSAR_41200.
L-Cystine => Thiocysteine. L-Cystine + H2O <=> Pyruvate + Ammonia + Thiocysteine (R02408, EC 4.4.1.1). Catalysed by cystathionine gamma-lyase: MSAR_48570.
O-Phospho-L-serine <=> 3-Phosphonooxypyruvate. O-Phospho-L-serine + 2-Oxoglutarate <=> 3-Phosphonooxypyruvate + L-Glutamate (R04173, EC 2.6.1.52). Catalysed by phosphoserine aminotransferase: serC (MSAR_08660).
3-Phosphonooxypyruvate <=> 3-Phospho-D-glycerate. 3-Phospho-D-glycerate + NAD+ <=> 3-Phosphonooxypyruvate + NADH + H+ (R01513, EC 1.1.1.95). Catalysed by D-3-phosphoglycerate dehydrogenase / 2-oxoglutarate reductase: MSAR_00010, serA_2 (MSAR_48740).
O-Phospho-L-serine => L-Cysteine. O-Phospho-L-serine + Hydrogen sulfide <=> L-Cysteine + Orthophosphate (R07274, EC 2.5.1.47). Catalysed by cysteine synthase: MSAR_11990, cysK.

The pathway described above: Cysteine and methionine metabolism - Mycolicibacterium sarraceniae
KEGG pathway msar00270
Class: Metabolism > Amino acid metabolism

Cysteine and methionine are sulfur-containing amino acids. Cysteine is synthesized from serine through different pathways in different organism groups. In bacteria and plants, cysteine is converted from serine (via acetylserine) by transfer of hydrogen sulfide. In animals, methionine-derived homocysteine is used as sulfur source and its condensation product with serine (cystathionine) is converted to cysteine. Cysteine is metabolized to pyruvate in multiple routes. Methionine is an essential amino acid, which animals cannot synthesize. In bacteria and plants, methionine is synthesized from aspartate. S-Adenosylmethionine (SAM), synthesized from methionine and ATP, is a methyl group donor in many important transfer reactions including DNA methylation for regulation of gene expression. SAM may also be used to regenerate methionine in the methionine salvage pathway.

Modules complete in this genome
Cysteine biosynthesis, serine => cysteine (M00021)
Methionine degradation (M00035)
Cysteine biosynthesis, homocysteine + serine => cysteine (M00338)
